Pathway: Methane metabolism - Asticcacaulis excentricus
KEGG pathway aex00680
Organism: Asticcacaulis excentricus (Prokaryotes > Bacteria > Alphaproteobacteria > Asticcacaulis)
The steps and any description are KEGG's general ones. This genome's genes are matched to them by orthology.
Class: Metabolism > Energy metabolism

Serine biosynthesis, glycerate-3P => serine (module M00020, partly present)
(1) 3-Phospho-D-glycerate => 3-Phosphonooxypyruvate. 3-Phospho-D-glycerate + NAD+ <=> 3-Phosphonooxypyruvate + NADH + H+ (R01513, EC 1.1.1.95). Catalysed by D-3-phosphoglycerate dehydrogenase / 2-oxoglutarate reductase: Astex_2107.
(2) 3-Phosphonooxypyruvate => O-Phospho-L-serine. O-Phospho-L-serine + 2-Oxoglutarate <=> 3-Phosphonooxypyruvate + L-Glutamate (R04173, EC 2.6.1.52). Catalysed by phosphoserine aminotransferase: Astex_1773.
(3) O-Phospho-L-serine => L-Serine. Reaction R00582. No gene is listed for this step.

Formaldehyde assimilation, xylulose monophosphate pathway (module M00344, partly present)
(1) Formaldehyde => Glycerone. Reaction R01440. No gene is listed for this step.
(2) Glycerone => Glycerone phosphate. Reaction R01011. No gene is listed for this step.
(3) Glycerone phosphate <=> D-Fructose 1,6-bisphosphate. D-Fructose 1,6-bisphosphate <=> Glycerone phosphate + D-Glyceraldehyde 3-phosphate (R01068, EC 4.1.2.13). Catalysed by fructose-bisphosphate aldolase, class II: Astex_1653.
(4) D-Fructose 1,6-bisphosphate => D-Fructose 6-phosphate. D-Fructose 1,6-bisphosphate + H2O <=> D-Fructose 6-phosphate + Orthophosphate (R00762, EC 3.1.3.11). Catalysed by fructose-1,6-bisphosphatase I: Astex_0291; fructose-1,6-bisphosphatase II / sedoheptulose-1,7-bisphosphatase: Astex_2823.

Further reactions
* Glycine => L-Serine. 5,10-Methylenetetrahydrofolate + Glycine + H2O <=> Tetrahydrofolate + L-Serine (R00945, EC 2.1.2.1). Catalysed by glycine hydroxymethyltransferase: Astex_2943.
* 2-Phospho-D-glycerate <=> Phosphoenolpyruvate. 2-Phospho-D-glycerate <=> Phosphoenolpyruvate + H2O (R00658, EC 4.2.1.11). Catalysed by enolase 1/2/3: Astex_2923.
* Phosphoenolpyruvate => Oxaloacetate. Orthophosphate + Oxaloacetate <=> H2O + Phosphoenolpyruvate + CO2 (R00345, EC 4.1.1.31). Catalysed by phosphoenolpyruvate carboxylase: Astex_1955.
* Oxaloacetate => (S)-Malate. (S)-Malate + NAD+ <=> Oxaloacetate + NADH + H+ (R00342, EC 1.1.1.37). Catalysed by malate dehydrogenase: Astex_0205.
* Acetate <=> Acetyl-CoA. ATP + Acetate + CoA <=> AMP + Diphosphate + Acetyl-CoA (R00235, EC 6.2.1.1). Catalysed by acetyl-CoA synthetase: Astex_0750.
* (2R)-3-Sulfolactate => 3-Sulfopyruvate. (2R)-3-Sulfolactate + NAD+ <=> 3-Sulfopyruvate + NADH + H+ (R07136, EC 1.1.1.37). Catalysed by malate dehydrogenase: Astex_0205.
* L-Serine => 5,10-Methylenetetrahydromethanopterin. L-Serine + 5,6,7,8-Tetrahydromethanopterin <=> 5,10-Methylenetetrahydromethanopterin + Glycine + H2O (R09099, EC 2.1.2.1). Catalysed by glycine hydroxymethyltransferase: Astex_2943.
* 2-Phospho-D-glycerate <=> 3-Phospho-D-glycerate (R01518, EC 5.4.2.11). Catalysed by 2,3-bisphosphoglycerate-dependent phosphoglycerate mutase: Astex_0917.
* S-(Hydroxymethyl)glutathione => S-Formylglutathione. S-(Hydroxymethyl)glutathione + NAD+ <=> S-Formylglutathione + NADH + H+ (R06983, EC 1.1.1.284). Catalysed by S-(hydroxymethyl)glutathione dehydrogenase / alcohol dehydrogenase: Astex_3082.
* S-Formylglutathione => Formate. S-Formylglutathione + H2O <=> Formate + Glutathione (R00527, EC 3.1.2.12). Catalysed by S-formylglutathione hydrolase: Astex_3080.
